Ubiquinone and other terpenoid-quinone biosynthesis - Segatella oris
KEGG pathway poc00130
Organism: Segatella oris (Prokaryotes > Bacteria > Bacteroidota > Segatella)
Derived from the reference map by orthology, which does not show that the pathway is active here.
Class: Metabolism > Metabolism of cofactors and vitamins

Ubiquinone (UQ), also called coenzyme Q, and plastoquinone (PQ) are electron carriers in oxidative phosphorylation and photosynthesis, respectively. The quinoid nucleus of ubiquinone is derived from the shikimate pathway; 4-hydroxybenzoate is directly formed from chorismate in bacteria, while it can be formed from either chorismate or tyrosine in yeast. The following biosynthesis of terpenoid moiety involves reactions of prenylation, decarboxylation, and three hydroxylations alternating with three methylations. The order of these reactions are somewhat different between bacteria and yeast. Phylloquinone (vitamin K1), menaquinone (vitamin K2), and tocopherol (vitamin E) are fat-soluble vitamins. Phylloquinone is a compound present in all photosynthetic plants serving as a cofactor for photosystem I-mediated electron transport. Menaquinone is an obligatory component of the electron-transfer pathway in bacteria.

## Menaquinone biosynthesis, chorismate (+ polyprenyl-PP) => menaquinol (module M00116, partly present)
1) Chorismate <=> Isochorismate (R01717, EC 5.4.4.2). Catalysed by isochorismate synthase: entC (NCTC13071_01465).
2) Isochorismate => 2-Succinyl-5-enolpyruvyl-6-hydroxy-3-cyclohexene-1-carboxylate. Isochorismate + 2-Oxoglutarate <=> 2-Succinyl-5-enolpyruvyl-6-hydroxy-3-cyclohexene-1-carboxylate + CO2 (R08165, EC 2.2.1.9). Catalysed by 2-succinyl-5-enolpyruvyl-6-hydroxy-3-cyclohexene-1-carboxylate synthase: menD (NCTC13071_01464).
3) 2-Succinyl-5-enolpyruvyl-6-hydroxy-3-cyclohexene-1-carboxylate => (1R,6R)-6-Hydroxy-2-succinylcyclohexa-2,4-diene-1-carboxylate. Reaction R08166. No gene is listed for this step.
4) (1R,6R)-6-Hydroxy-2-succinylcyclohexa-2,4-diene-1-carboxylate => 2-Succinylbenzoate. 2-Succinylbenzoate + H2O <=> (1R,6R)-6-Hydroxy-2-succinylcyclohexa-2,4-diene-1-carboxylate (R04031, EC 4.2.1.113). Catalysed by o-succinylbenzoate synthase: ykfB (NCTC13071_01462).
5) 2-Succinylbenzoate => 2-Succinylbenzoyl-CoA. ATP + 2-Succinylbenzoate + CoA <=> AMP + Diphosphate + 2-Succinylbenzoyl-CoA (R04030, EC 6.2.1.26). Catalysed by o-succinylbenzoate---CoA ligase: menE_2 (NCTC13071_01461).
6) 2-Succinylbenzoyl-CoA <=> 1,4-Dihydroxy-2-naphthoyl-CoA. 2-Succinylbenzoyl-CoA <=> 1,4-Dihydroxy-2-naphthoyl-CoA + H2O (R07263, EC 4.1.3.36). Catalysed by naphthoate synthase: menB (NCTC13071_01463).
7) 1,4-Dihydroxy-2-naphthoyl-CoA => 1,4-Dihydroxy-2-naphthoate. Reaction R07262. No gene is listed for this step.
8) 1,4-Dihydroxy-2-naphthoate + all-trans-Polyprenyl diphosphate => Demethylmenaquinol. all-trans-Polyprenyl diphosphate + 1,4-Dihydroxy-2-naphthoate <=> Demethylmenaquinol + Diphosphate + CO2 (R10757, EC 2.5.1.74). Catalysed by 1,4-dihydroxy-2-naphthoate polyprenyltransferase: menA (NCTC13071_01607).
9) Demethylmenaquinol => Menaquinol. Demethylmenaquinol + S-Adenosyl-L-methionine <=> Menaquinol + S-Adenosyl-L-homocysteine (R09736, EC 2.1.1.163). Catalysed by demethylmenaquinone methyltransferase / 2-methoxy-6-polyprenyl-1,4-benzoquinol methylase: ubiE (NCTC13071_01451).

## Further reactions
2-Methoxy-6-all-trans-polyprenyl-1,4-benzoquinol => 5-Methoxy-2-methyl-3-(all-trans-polyprenyl)benzene-1,4-diol. S-Adenosyl-L-methionine + 2-Methoxy-6-all-trans-polyprenyl-1,4-benzoquinol <=> S-Adenosyl-L-homocysteine + 5-Methoxy-2-methyl-3-(all-trans-polyprenyl)benzene-1,4-diol (R09737, EC 2.1.1.201). Catalysed by demethylmenaquinone methyltransferase / 2-methoxy-6-polyprenyl-1,4-benzoquinol methylase: ubiE.
2-Polyprenyl-6-methoxy-1,4-benzoquinone + S-Adenosyl-L-methionine <=> 2-Polyprenyl-3-methyl-6-methoxy-1,4-benzoquinone + S-Adenosyl-L-homocysteine (R08774). Catalysed by demethylmenaquinone methyltransferase / 2-methoxy-6-polyprenyl-1,4-benzoquinol methylase: ubiE.
